MapMan bin: Protein translocation > nucleus > nucleocytoplasmic transport > nuclear pore complex (NPC) > nuclear basket > nucleoporin (NUP50)
Species: Aquilegia oxysepala
Database: MapMan bin assignment (PLAZA 5.0)
Identifier: 23.5.1.1.5.1
Parent bin: Protein translocation > nucleus > nucleocytoplasmic transport > nuclear pore complex (NPC) > nuclear basket

Genes assigned to this bin (1):
- Aqoxy7G01805
